Pathway: Nicotinate and nicotinamide metabolism - Paraburkholderia tropica
KEGG pathway ptro00760
Organism: Paraburkholderia tropica (Prokaryotes > Bacteria > Betaproteobacteria > Paraburkholderia)
The steps and any description are KEGG's general ones. This genome's genes are matched to them by orthology.
Class: Metabolism > Metabolism of cofactors and vitamins

## NAD biosynthesis, aspartate => quinolinate => NAD (module M00115, complete in this genome)
(1) L-Aspartate => Iminoaspartate. L-Aspartate + Oxygen <=> Iminoaspartate + Hydrogen peroxide (R00481, EC 1.4.3.16). Catalysed by L-aspartate oxidase: nadB (G5S35_11170). Alternatively: L-Aspartate + NAD+ <=> Iminoaspartate + NADH + H+ (R07410, EC 1.4.1.21). Catalysed by aspartate dehydrogenase: G5S35_32840. Alternatively: L-Aspartate + NADP+ <=> Iminoaspartate + NADPH + H+ (R07407, EC 1.4.1.21). Catalysed by aspartate dehydrogenase: G5S35_32840.
(2) Iminoaspartate => Quinolinate. Quinolinate + 2 H2O + Orthophosphate <=> Iminoaspartate + Glycerone phosphate (R04292, EC 2.5.1.72). Catalysed by quinolinate synthase: nadA (G5S35_11180).
(3) Quinolinate => Nicotinate D-ribonucleotide. Nicotinate D-ribonucleotide + Diphosphate + CO2 <=> Quinolinate + 5-Phospho-alpha-D-ribose 1-diphosphate (R03348, EC 2.4.2.19). Catalysed by nicotinate-nucleotide pyrophosphorylase (carboxylating): G5S35_11175.
(4) Nicotinate D-ribonucleotide <=> Deamino-NAD+. ATP + Nicotinate D-ribonucleotide <=> Diphosphate + Deamino-NAD+ (R03005, EC 2.7.7.18). Catalysed by nicotinate-nucleotide adenylyltransferase: G5S35_04560.
(5) Deamino-NAD+ => NAD+. ATP + Deamino-NAD+ + L-Glutamine + H2O <=> AMP + Diphosphate + NAD+ + L-Glutamate (R00257, EC 6.3.5.1). Catalysed by NAD+ synthase (glutamine-hydrolysing): G5S35_03720.

## Nicotinate degradation, nicotinate => fumarate (module M00622, complete in this genome)
(1) Nicotinate => 6-Hydroxynicotinate. Nicotinate + H2O + 2 Ferricytochrome <=> 6-Hydroxynicotinate + 2 Ferrocytochrome + 2 H+ (R09473, EC 1.17.2.1). Catalysed by nicotinate dehydrogenase subunit A: G5S35_31865, G5S35_35940; nicotinate dehydrogenase subunit B: G5S35_31860, G5S35_31895, G5S35_35935.
(2) 6-Hydroxynicotinate => 2,5-Dihydroxypyridine. 6-Hydroxynicotinate + NADH + Oxygen + H+ <=> 2,5-Dihydroxypyridine + NAD+ + CO2 + H2O (R08764, EC 1.14.13.114). Catalysed by 6-hydroxynicotinate 3-monooxygenase: G5S35_31870.
(3) 2,5-Dihydroxypyridine => N-Formylmaleamic acid. 2,5-Dihydroxypyridine + Oxygen <=> N-Formylmaleamic acid (R09125, EC 1.13.11.9). Catalysed by 2,5-dihydroxypyridine 5,6-dioxygenase: G5S35_31885.
(4) N-Formylmaleamic acid => Maleamate. N-Formylmaleamic acid + H2O <=> Maleamate + Formate (R09126, EC 3.5.1.106). Catalysed by N-formylmaleamate deformylase: G5S35_31880.
(5) Maleamate => Maleic acid. Maleic acid + Ammonia <=> Maleamate + H2O (R03540, EC 3.5.1.107). Catalysed by maleamate amidohydrolase: G5S35_31890.
(6) Maleic acid <=> Fumarate (R01087, EC 5.2.1.1). Catalysed by maleate isomerase: G5S35_23730, G5S35_31875.

## Further reactions
* Succinate semialdehyde => Succinate. Succinate semialdehyde + NAD+ + H2O <=> Succinate + NADH + H+ (R00713, EC 1.2.1.16, 1.2.1.24). Catalysed by succinate-semialdehyde dehydrogenase / glutarate-semialdehyde dehydrogenase: G5S35_11025, G5S35_14965, gabD (G5S35_20065), G5S35_29015, G5S35_37555, G5S35_37660; succinate-semialdehyde dehydrogenase: G5S35_33835.
* Succinate semialdehyde => Succinate. Succinate semialdehyde + NADP+ + H2O <=> Succinate + NADPH + H+ (R00714, EC 1.2.1.16, 1.2.1.79). Catalysed by succinate-semialdehyde dehydrogenase / glutarate-semialdehyde dehydrogenase: G5S35_11025, G5S35_14965, gabD, G5S35_29015, G5S35_37555, G5S35_37660; succinate-semialdehyde dehydrogenase: G5S35_33835.
* Nicotinate D-ribonucleotide <=> Nicotinate. Nicotinate D-ribonucleotide + Diphosphate + ADP + Orthophosphate <=> Nicotinate + 5-Phospho-alpha-D-ribose 1-diphosphate + ATP + H2O + H+ (R01724, EC 6.3.4.21). Catalysed by nicotinate phosphoribosyltransferase: pncB (G5S35_10100).
* Nicotinate D-ribonucleotide => Nicotinate D-ribonucleoside. Nicotinate D-ribonucleotide + H2O <=> Nicotinate D-ribonucleoside + Orthophosphate (R03346, EC 3.1.3.5). Catalysed by 5'-nucleotidase: G5S35_12345; 5'/3'-nucleotidase: surE (G5S35_07680), surE (G5S35_15720).
* Nicotinamide => Nicotinate. Nicotinamide + H2O <=> Nicotinate + Ammonia (R01268, EC 3.5.1.19). Catalysed by nicotinamidase/pyrazinamidase: pncA (G5S35_07315).
* Nicotinamide D-ribonucleotide <=> NAD+. ATP + Nicotinamide D-ribonucleotide <=> Diphosphate + NAD+ (R00137, EC 2.7.7.18). Catalysed by nicotinate-nucleotide adenylyltransferase: G5S35_04560.
* NAD+ => NADP+. ATP + NAD+ <=> ADP + NADP+ (R00104, EC 2.7.1.23). Catalysed by NAD+ kinase: G5S35_02425.
* NAD+ => Nicotinamide. NAD+ + Histone N6-acetyl-L-lysine + H2O <=> Nicotinamide + Histone-L-lysine + O-Acetyl-ADP-ribose + H+ (R10633, EC 2.3.1.286). Catalysed by NAD-dependent protein deacetylase/lipoamidase: G5S35_13680.
* NAD+ => Nicotinamide. NAD+ + Protein N6-acetyl-L-lysine + H2O <=> Nicotinamide + Protein lysine + O-Acetyl-ADP-ribose + H+ (R10634, EC 2.3.1.286). Catalysed by NAD-dependent protein deacetylase/lipoamidase: G5S35_13680.
* NAD+ <=> NADP+. NADPH + NAD+ + H+ <=> NADP+ + NADH + H+ (R13176, EC 7.1.1.1). Catalysed by proton-translocating NAD(P)+ transhydrogenase subunit alpha: G5S35_02110, G5S35_02115, G5S35_08555; proton-translocating NAD(P)+ transhydrogenase subunit beta: G5S35_02120, G5S35_08550.
* Nicotinamide D-ribonucleotide => Nicotinate D-ribonucleotide. Nicotinamide D-ribonucleotide + H2O <=> Nicotinate D-ribonucleotide + Ammonia (R02322, EC 3.5.1.42). Catalysed by nicotinamide-nucleotide amidase: G5S35_01800, G5S35_13675.
* Nicotinamide D-ribonucleotide => Nicotinamide-beta-riboside. Nicotinamide D-ribonucleotide + H2O <=> Nicotinamide-beta-riboside + Orthophosphate (R02323, EC 3.1.3.5). Catalysed by 5'-nucleotidase: G5S35_12345; 5'/3'-nucleotidase: surE.

## Compounds on the reference map, across all species
NAD+; NADP+; Pyruvate; Succinate; L-Aspartate; Glycerone phosphate; Fumarate; Nicotinamide; Propanoate; Succinate semialdehyde; Nicotinate; 4-Aminobutanoate; Nicotinamide D-ribonucleotide; Nicotine; Deamino-NAD+; 2,3-Dimethylmaleate; 6-Hydroxynicotinate; (S)-6-Hydroxynicotine; 2,5-Dihydroxypyridine; Nicotinate D-ribonucleotide; 6-Hydroxypseudooxynicotine; Maleic acid; Maleamate; Methylitaconate; 1-Methylnicotinamide; 2-Methyleneglutarate; (R)-6-Hydroxynicotine; 2,6-Dihydroxypyridine; Nicotinamide-beta-riboside; 2,3,6-Trihydroxypyridine; (2R,3S)-2,3-Dimethylmalate; Quinolinate; 6-Oxo-1,4,5,6-tetrahydronicotinate; Nicotinurate; Iminoaspartate; Nicotinate D-ribonucleoside; N1-Methyl-2-pyridone-5-carboxamide; N1-Methyl-4-pyridone-5-carboxamide; 1-Methylpyrrolinium; 2,6-Dihydroxynicotinate; 2,6-Dihydroxypseudooxynicotine; 4-Methylaminobutyrate; 2,6-Dihydroxy-N-methylmyosmine; Blue pigment; 2-Formylglutarate; (R)-Nicotine; (S)-2-(Hydroxymethyl)glutarate; N-Formylmaleamic acid; 4-Oxo-1-(3-pyridyl)-1-butanone; 3-Succinoylpyridine; 6-Hydroxy-3-succinoylpyridine; Pseudooxynicotine; 3,3'-Bipyridine-2,2',5,5',6,6'-hexol; 5-(N-Methyl-4,5-dihydro-1H-pyrrol-2-yl)pyridin-2-ol; N-Methylmyosmine

## Modules complete in this genome
* NAD biosynthesis, aspartate => quinolinate => NAD (M00115)
* Nicotinate degradation, nicotinate => fumarate (M00622)

## Related pathways
* Citrate cycle (TCA cycle); Alanine, aspartate and glutamate metabolism; Tryptophan metabolism; Pyruvate metabolism; C5-Branched dibasic acid metabolism
